Organism: Eutrema salsugineum
Source: PlantRegMap
Method: promoter motif matches that lie in conserved elements or pass the FunTFBS conservation filter

Targets with a functional binding site (FunTFBS) (5):
Thhalv10001949m.g, Thhalv10024769m.g, Thhalv10020105m.g, Thhalv10021800m.g, Thhalv10021033m.g

Targets with a motif in a conserved element (43):
Thhalv10000402m.g, Thhalv10000805m.g, Thhalv10001036m.g, Thhalv10001358m.g, Thhalv10001399m.g, Thhalv10002587m.g, Thhalv10003943m.g, Thhalv10004076m.g, Thhalv10005029m.g, Thhalv10005230m.g, Thhalv10005822m.g, Thhalv10007117m.g, Thhalv10007178m.g, Thhalv10007326m.g, Thhalv10007868m.g, Thhalv10009524m.g, Thhalv10009694m.g, Thhalv10010534m.g, Thhalv10011294m.g, Thhalv10012080m.g, Thhalv10012661m.g, Thhalv10013758m.g, Thhalv10013781m.g, Thhalv10014671m.g, Thhalv10015976m.g,
Thhalv10016748m.g, Thhalv10016917m.g, Thhalv10017557m.g, Thhalv10019972m.g, Thhalv10020241m.g, Thhalv10020821m.g, Thhalv10021218m.g, Thhalv10021505m.g, Thhalv10022045m.g, Thhalv10022592m.g, Thhalv10024237m.g, Thhalv10024909m.g, Thhalv10025566m.g, Thhalv10026050m.g, Thhalv10026211m.g, Thhalv10027268m.g, Thhalv10028432m.g, Thhalv10028479m.g

Regulon: Thhalv10009336m.g targets
